Clusters of the STRING functional association network
Organism: Prunus persica

Beta-D-xylosidase, and Parallel beta-helix repeats: PRUPE_6G155200, PRUPE_4G077200, PRUPE_3G081700, PRUPE_8G143900, PRUPE_4G165100, PRUPE_1G559400
Mixed, incl. Tubby, C-terminal, conserved site, and Defensin, plant: PRUPE_5G243100, PRUPE_4G261700, PRUPE_1G201200, PRUPE_7G156400, PRUPE_4G261800, PRUPE_1G377700, PRUPE_1G341600
Mixed, incl. Flavone metabolic process, and Basic helix-loop-helix leucine zipper transcription factor: PRUPE_1G125300, PRUPE_8G263900, PRUPE_1G560400, PRUPE_1G529500, PRUPE_1G263800
Mixed, incl. Kin17, KOW domain, and PAP/25A-associated: PRUPE_3G203900, PRUPE_1G130700, PRUPE_1G131100, PRUPE_1G284500, PRUPE_8G181300, PRUPE_8G062000, PRUPE_4G182900, PRUPE_4G141300, PRUPE_3G310600, PRUPE_2G234600
Mixed, incl. Kin17, KOW domain, and Regulator of Vps4 activity in the MVB pathway: PRUPE_3G203900, PRUPE_1G130700, PRUPE_8G062000, PRUPE_4G141300, PRUPE_3G310600
Glycoside hydrolase, family 28: PRUPE_8G265400, PRUPE_7G070000, PRUPE_6G307400, PRUPE_6G307300, PRUPE_5G105400, PRUPE_3G005900, PRUPE_3G109500, PRUPE_3G147400, PRUPE_3G193700, PRUPE_3G204100, PRUPE_3G204200, PRUPE_2G056500, PRUPE_2G009300, PRUPE_2G175100, PRUPE_2G300900, PRUPE_2G301000, PRUPE_1G044900, PRUPE_1G045000, PRUPE_1G178400, PRUPE_1G479800, PRUPE_7G190700, PRUPE_7G036300, PRUPE_7G195000, PRUPE_5G117600, PRUPE_1G129300, PRUPE_3G002500, PRUPE_1G251200
Glycoside hydrolase, family 28: PRUPE_7G070000, PRUPE_6G307400, PRUPE_6G307300, PRUPE_5G105400, PRUPE_3G005900, PRUPE_3G109500, PRUPE_3G147400, PRUPE_3G193700, PRUPE_3G204200, PRUPE_2G056500, PRUPE_2G009300, PRUPE_2G175100, PRUPE_2G300900, PRUPE_2G301000, PRUPE_1G045000, PRUPE_1G479800, PRUPE_7G036300, PRUPE_7G195000, PRUPE_5G117600, PRUPE_3G002500, PRUPE_1G251200
Glycoside hydrolase, family 28: PRUPE_7G070000, PRUPE_6G307300, PRUPE_3G005900, PRUPE_3G109500, PRUPE_3G147400, PRUPE_3G204200, PRUPE_2G056500, PRUPE_2G175100, PRUPE_2G300900, PRUPE_1G045000, PRUPE_1G479800, PRUPE_7G195000, PRUPE_5G117600, PRUPE_3G002500, PRUPE_1G251200
Parallel beta-helix repeats: PRUPE_7G070000, PRUPE_3G204200, PRUPE_2G056500, PRUPE_2G300900, PRUPE_1G479800, PRUPE_7G195000
Mixed, incl. Pectate lyase superfamily protein, and Glycosyl hydrolases family 28: PRUPE_6G307300, PRUPE_3G109500, PRUPE_3G147400, PRUPE_2G175100, PRUPE_3G002500, PRUPE_1G251200
Pectate lyase superfamily protein, and Pectinesterase inhibitor activity: PRUPE_8G265400, PRUPE_1G044900, PRUPE_1G178400, PRUPE_7G190700, PRUPE_1G129300
Mixed, incl. Coumarin metabolic process, and Thaumatin, conserved site: PRUPE_8G142400, PRUPE_6G303100, PRUPE_5G141300, PRUPE_3G170700, PRUPE_2G288200, PRUPE_1G036200, PRUPE_1G036400, PRUPE_1G036700, PRUPE_1G045400, PRUPE_1G036500, PRUPE_1G142700, PRUPE_1G149400, PRUPE_1G191100, PRUPE_1G214900, PRUPE_1G332200, PRUPE_1G549400, PRUPE_1G060900, TLP3, PRUPE_8G253000, PRUPE_8G245600, PRUPE_8G264900, PRUPE_8G163300, PRUPE_8G253100, PRUPE_8G226000, PRUPE_6G256500, PRUPE_6G042000, PRUPE_8G226500, PRUPE_8G226800, PRUPE_5G125700, PRUPE_7G169500, PRUPE_5G003000, PRUPE_5G182000, CNGC5, PRUPE_6G237000, PRUPE_6G292300, PRUPE_3G260200, PRUPE_3G148300, PRUPE_4G117900, PRUPE_3G143900, PRUPE_3G184400, PRUPE_5G213800, PRUPE_2G221900, PRUPE_2G213600, PRUPE_3G144100, PRUPE_3G144000, PRUPE_2G237000, PRUPE_1G035500, PRUPE_1G149600, PRUPE_1G191000, PRUPE_1G424300, PRUPE_1G035800, PRUPE_2G220100, PRUPE_2G322000, PRUPE_1G036600, eg4, PpExp3
Mixed, incl. Coumarin metabolic process, and Thaumatin, conserved site: PRUPE_8G142400, PRUPE_6G303100, PRUPE_5G141300, PRUPE_3G170700, PRUPE_2G288200, PRUPE_1G036200, PRUPE_1G036400, PRUPE_1G036700, PRUPE_1G045400, PRUPE_1G036500, PRUPE_1G149400, PRUPE_1G191100, PRUPE_1G214900, PRUPE_1G332200, PRUPE_1G549400, PRUPE_1G060900, TLP3, PRUPE_8G245600, PRUPE_8G264900, PRUPE_8G226000, PRUPE_6G256500, PRUPE_6G042000, PRUPE_8G226500, PRUPE_8G226800, PRUPE_5G125700, PRUPE_7G169500, PRUPE_5G003000, PRUPE_5G182000, PRUPE_6G237000, PRUPE_6G292300, PRUPE_3G260200, PRUPE_3G148300, PRUPE_4G117900, PRUPE_3G143900, PRUPE_3G184400, PRUPE_5G213800, PRUPE_2G221900, PRUPE_3G144100, PRUPE_3G144000, PRUPE_2G237000, PRUPE_1G035500, PRUPE_1G149600, PRUPE_1G191000, PRUPE_1G424300, PRUPE_1G035800, PRUPE_2G220100, PRUPE_2G322000, PRUPE_1G036600, eg4, PpExp3
Mixed, incl. Coumarin metabolic process, and Thaumatin, conserved site: PRUPE_8G142400, PRUPE_6G303100, PRUPE_5G141300, PRUPE_3G170700, PRUPE_1G036200, PRUPE_1G036700, PRUPE_1G045400, PRUPE_1G036500, PRUPE_1G149400, PRUPE_1G191100, PRUPE_1G214900, PRUPE_1G332200, PRUPE_1G549400, PRUPE_1G060900, TLP3, PRUPE_8G245600, PRUPE_8G264900, PRUPE_6G256500, PRUPE_6G042000, PRUPE_8G226500, PRUPE_5G125700, PRUPE_7G169500, PRUPE_5G003000, PRUPE_5G182000, PRUPE_6G237000, PRUPE_6G292300, PRUPE_3G148300, PRUPE_4G117900, PRUPE_3G143900, PRUPE_3G184400, PRUPE_3G144100, PRUPE_3G144000, PRUPE_2G237000, PRUPE_1G035500, PRUPE_1G149600, PRUPE_1G191000, PRUPE_1G424300, PRUPE_1G035800, PRUPE_2G220100, PRUPE_2G322000, eg4, PpExp3
Mixed, incl. Thaumatin, conserved site, and C2H2-type zinc-finger protein AZF1/2/3-like: PRUPE_8G142400, PRUPE_5G141300, PRUPE_1G036200, PRUPE_1G045400, PRUPE_1G191100, PRUPE_1G214900, PRUPE_1G332200, TLP3, PRUPE_8G264900, PRUPE_8G226500, PRUPE_7G169500, PRUPE_5G003000, PRUPE_5G182000, PRUPE_3G148300, PRUPE_4G117900, PRUPE_3G143900, PRUPE_3G184400, PRUPE_3G144100, PRUPE_3G144000, PRUPE_1G424300, PRUPE_2G220100
Mixed, incl. Thaumatin, conserved site, and C2H2-type zinc-finger protein AZF1/2/3-like: PRUPE_8G142400, PRUPE_5G141300, PRUPE_1G045400, PRUPE_1G191100, PRUPE_1G214900, TLP3, PRUPE_8G264900, PRUPE_7G169500, PRUPE_5G003000, PRUPE_5G182000, PRUPE_3G148300, PRUPE_3G144100, PRUPE_3G144000, PRUPE_1G424300, PRUPE_2G220100
Mixed, incl. C2H2-type zinc-finger protein AZF1/2/3-like, and Response to anoxia: PRUPE_8G142400, PRUPE_5G141300, TLP3, PRUPE_8G264900, PRUPE_7G169500, PRUPE_5G003000, PRUPE_5G182000, PRUPE_3G144000, PRUPE_1G424300, PRUPE_2G220100
Mixed, incl. C2H2-type zinc-finger protein AZF1/2/3-like, and Thaumatin, conserved site: PRUPE_5G141300, PRUPE_5G003000, PRUPE_3G144000, PRUPE_1G424300, PRUPE_2G220100
Mixed, incl. Dienelactone hydrolase, and Expansin: PRUPE_6G303100, PRUPE_3G170700, PRUPE_1G149400, PRUPE_1G549400, PRUPE_1G060900, PRUPE_8G245600, PRUPE_6G256500, PRUPE_6G042000, PRUPE_5G125700, PRUPE_6G237000, PRUPE_6G292300, PRUPE_2G237000, PRUPE_1G035500, PRUPE_1G149600, eg4, PpExp3
Mixed, incl. Dienelactone hydrolase, and Expansin: PRUPE_6G303100, PRUPE_3G170700, PRUPE_1G149400, PRUPE_1G060900, PRUPE_6G256500, PRUPE_5G125700, PRUPE_6G237000, PRUPE_6G292300, PRUPE_1G149600, eg4, PpExp3
Mixed, incl. Carbohydrate binding domain CBM49, and Pectinacetylesterase: PRUPE_6G303100, PRUPE_1G060900, PRUPE_6G237000, eg4, PpExp3
tRNA aminoacylation for protein translation: PRUPE_8G055000, PRUPE_8G075000, PRUPE_8G096800, PRUPE_8G138800, PRUPE_7G266100, PRUPE_7G218100, PRUPE_6G126300, PRUPE_6G356500, PRUPE_5G032600, PRUPE_5G100500, PRUPE_4G141600, PRUPE_3G161900, PRUPE_3G162000, PRUPE_2G015100, PRUPE_2G123100, PRUPE_2G132400, PRUPE_2G139100, PRUPE_2G232400, PRUPE_2G289400, PRUPE_2G299500, PRUPE_1G082400, PRUPE_1G083700, PRUPE_1G103500, PRUPE_1G136500, PRUPE_1G159500, PRUPE_1G298500, PRUPE_1G445200, PRUPE_8G045400, PRUPE_8G004800, PRUPE_8G200100, PRUPE_7G068600, PRUPE_2G130000, PRUPE_6G327000, PRUPE_7G057000, PRUPE_6G002900, PRUPE_6G002500, PRUPE_6G302600, PRUPE_5G041000, PRUPE_5G221700, PRUPE_7G261600, PRUPE_5G212200, PRUPE_7G057800, PRUPE_4G115500, PRUPE_5G076000, PRUPE_5G096900, PRUPE_4G275400, PRUPE_2G264400, PRUPE_2G130800, PRUPE_4G016400, PRUPE_3G102400, PRUPE_1G572900, PRUPE_1G463800, PRUPE_1G522400, PRUPE_1G137400, PRUPE_1G313400, PRUPE_1G214600, PRUPE_1G186600, PRUPE_1G576900, PRUPE_1G582000
Fruit ripening, and Metabolite repair: PRUPE_2G288200, PRUPE_1G036400, PRUPE_8G226000, PRUPE_8G226800, PRUPE_3G260200, PRUPE_5G213800, PRUPE_2G221900, PRUPE_1G036600
Mixed, incl. Na+/H+ exchanger, and Tubby, C-terminal, conserved site: PRUPE_1G142700, PRUPE_8G253000, PRUPE_8G163300, PRUPE_8G253100, CNGC5, PRUPE_2G213600
tRNA aminoacylation for protein translation: PRUPE_8G055000, PRUPE_8G075000, PRUPE_8G096800, PRUPE_8G138800, PRUPE_7G266100, PRUPE_7G218100, PRUPE_6G126300, PRUPE_5G100500, PRUPE_4G141600, PRUPE_3G161900, PRUPE_3G162000, PRUPE_2G015100, PRUPE_2G123100, PRUPE_2G132400, PRUPE_2G232400, PRUPE_2G289400, PRUPE_2G299500, PRUPE_1G082400, PRUPE_1G083700, PRUPE_1G103500, PRUPE_1G136500, PRUPE_1G159500, PRUPE_1G298500, PRUPE_1G445200, PRUPE_8G045400, PRUPE_8G200100, PRUPE_7G068600, PRUPE_2G130000, PRUPE_6G327000, PRUPE_7G057000, PRUPE_6G002900, PRUPE_6G002500, PRUPE_6G302600, PRUPE_5G041000, PRUPE_5G221700, PRUPE_5G212200, PRUPE_7G057800, PRUPE_4G115500, PRUPE_5G076000, PRUPE_5G096900, PRUPE_4G275400, PRUPE_2G264400, PRUPE_2G130800, PRUPE_4G016400, PRUPE_3G102400, PRUPE_1G572900, PRUPE_1G463800, PRUPE_1G522400, PRUPE_1G137400, PRUPE_1G313400, PRUPE_1G214600, PRUPE_1G186600, PRUPE_1G576900, PRUPE_1G582000
Mixed, incl. Pectinacetylesterase, and Xyloglucan biosynthetic process: PRUPE_8G258300, PRUPE_6G109300, PRUPE_6G209400, PRUPE_6G254500, PRUPE_6G254300, PRUPE_5G153200, PRUPE_4G020600, PRUPE_4G186500, PRUPE_3G001300, PRUPE_2G285300, PRUPE_2G296000, PRUPE_1G208600, PRUPE_1G247300, PRUPE_1G367400, PRUPE_1G518100, PRUPE_1G565000, PRUPE_8G137300, PRUPE_5G196900, PRUPE_5G060600, PRUPE_5G198300, PRUPE_5G245600, PRUPE_5G015300, PRUPE_4G183400, PRUPE_4G278500, PRUPE_1G136700, PRUPE_1G149700
Pectinacetylesterase, and Xyloglucan biosynthetic process: PRUPE_8G258300, PRUPE_6G254500, PRUPE_6G254300, PRUPE_5G153200, PRUPE_4G020600, PRUPE_3G001300, PRUPE_2G296000, PRUPE_1G247300, PRUPE_1G518100, PRUPE_5G245600, PRUPE_5G015300, PRUPE_1G136700
Pectinacetylesterase, and Xyloglucan biosynthetic process: PRUPE_8G258300, PRUPE_6G254500, PRUPE_4G020600, PRUPE_3G001300, PRUPE_5G015300, PRUPE_1G136700
Cytosolic tRNA aminoacylation, and Valine-tRNA ligase: PRUPE_8G055000, PRUPE_8G096800, PRUPE_8G138800, PRUPE_7G266100, PRUPE_7G218100, PRUPE_6G126300, PRUPE_5G100500, PRUPE_4G141600, PRUPE_3G161900, PRUPE_3G162000, PRUPE_2G015100, PRUPE_2G123100, PRUPE_2G132400, PRUPE_2G289400, PRUPE_2G299500, PRUPE_1G082400, PRUPE_1G083700, PRUPE_1G103500, PRUPE_1G159500, PRUPE_8G045400, PRUPE_8G200100, PRUPE_2G130000, PRUPE_6G002900, PRUPE_6G302600, PRUPE_5G041000, PRUPE_5G221700, PRUPE_5G212200, PRUPE_4G115500, PRUPE_5G076000, PRUPE_5G096900, PRUPE_4G275400, PRUPE_2G264400, PRUPE_2G130800, PRUPE_4G016400, PRUPE_3G102400, PRUPE_1G572900, PRUPE_1G463800, PRUPE_1G137400, PRUPE_1G313400, PRUPE_1G214600, PRUPE_1G186600, PRUPE_1G576900, PRUPE_1G582000
Cytosolic tRNA aminoacylation: PRUPE_8G055000, PRUPE_8G096800, PRUPE_8G138800, PRUPE_7G266100, PRUPE_7G218100, PRUPE_6G126300, PRUPE_5G100500, PRUPE_4G141600, PRUPE_2G015100, PRUPE_2G123100, PRUPE_2G299500, PRUPE_1G082400, PRUPE_1G083700, PRUPE_1G103500, PRUPE_1G159500, PRUPE_8G045400, PRUPE_8G200100, PRUPE_2G130000, PRUPE_6G002900, PRUPE_6G302600, PRUPE_5G041000, PRUPE_5G221700, PRUPE_5G212200, PRUPE_4G115500, PRUPE_5G076000, PRUPE_5G096900, PRUPE_4G275400, PRUPE_2G264400, PRUPE_2G130800, PRUPE_4G016400, PRUPE_3G102400, PRUPE_1G572900, PRUPE_1G463800, PRUPE_1G313400, PRUPE_1G186600, PRUPE_1G582000
Mixed, incl. Fucosidase activity, and Xyloglucan biosynthetic process: PRUPE_6G109300, PRUPE_4G186500, PRUPE_2G285300, PRUPE_1G367400, PRUPE_8G137300, PRUPE_5G196900, PRUPE_5G060600, PRUPE_5G198300, PRUPE_4G183400, PRUPE_4G278500, PRUPE_1G149700
Fucosidase activity, and Xyloglucan biosynthetic process: PRUPE_6G109300, PRUPE_2G285300, PRUPE_8G137300, PRUPE_5G196900, PRUPE_5G198300, PRUPE_1G149700
Mixed, incl. Gibberellin 20-oxidase activity, and Galactose binding lectin domain: PRUPE_4G186500, PRUPE_1G367400, PRUPE_5G060600, PRUPE_4G183400, PRUPE_4G278500
Isopenicillin N synthase-like, Fe(2+) 2OG dioxygenase domain: PRUPE_8G011300, PRUPE_8G114500, PRUPE_8G114300, PRUPE_8G114600, PRUPE_8G226700, PRUPE_7G102900, PRUPE_7G103000, PRUPE_6G258900, PRUPE_5G059400, PRUPE_5G043900, PRUPE_5G059600, PRUPE_5G219800, PRUPE_4G154900, PRUPE_4G154800, PRUPE_4G263000, PRUPE_4G262900, PRUPE_4G264400, PRUPE_4G262800, PRUPE_4G252800, PRUPE_2G271600, PRUPE_1G035900, PRUPE_1G036100, PRUPE_1G035700, PRUPE_1G036900, PRUPE_1G037000, PRUPE_1G354100, PRUPE_1G442300, PRUPE_1G468300, PRUPE_1G499300, PRUPE_1G535900, PRUPE_8G225800, PRUPE_8G011000, PRUPE_8G114200, PRUPE_7G251700, PRUPE_6G230800, PRUPE_7G266800, PRUPE_5G048100, PRUPE_5G043600, PRUPE_4G263100, PRUPE_5G064700, PRUPE_4G072700, PRUPE_4G155000, PRUPE_3G183300, PRUPE_3G075800, PRUPE_3G076300, PRUPE_4G155100, PRUPE_2G132800, PRUPE_4G141200, PRUPE_1G468200, PRUPE_1G036800, PRUPE_1G035600, PRUPE_1G535600
Selenoamino acid metabolism, and Methionine-tRNA ligase, type 1: PRUPE_8G055000, PRUPE_8G138800, PRUPE_7G266100, PRUPE_7G218100, PRUPE_6G126300, PRUPE_4G141600, PRUPE_2G015100, PRUPE_2G123100, PRUPE_2G299500, PRUPE_1G082400, PRUPE_1G083700, PRUPE_1G103500, PRUPE_1G159500, PRUPE_8G045400, PRUPE_8G200100, PRUPE_2G130000, PRUPE_6G002900, PRUPE_6G302600, PRUPE_5G076000, PRUPE_4G275400, PRUPE_2G130800, PRUPE_4G016400, PRUPE_3G102400, PRUPE_1G463800, PRUPE_1G313400, PRUPE_1G186600, PRUPE_1G582000
Isopenicillin N synthase-like, Fe(2+) 2OG dioxygenase domain: PRUPE_8G011300, PRUPE_8G114500, PRUPE_8G114600, PRUPE_8G226700, PRUPE_7G102900, PRUPE_7G103000, PRUPE_6G258900, PRUPE_5G059400, PRUPE_5G059600, PRUPE_4G154900, PRUPE_4G154800, PRUPE_4G263000, PRUPE_4G262900, PRUPE_4G264400, PRUPE_4G262800, PRUPE_2G271600, PRUPE_1G035900, PRUPE_1G036100, PRUPE_1G035700, PRUPE_1G037000, PRUPE_1G354100, PRUPE_1G442300, PRUPE_1G468300, PRUPE_1G499300, PRUPE_1G535900, PRUPE_8G225800, PRUPE_8G011000, PRUPE_7G251700, PRUPE_6G230800, PRUPE_7G266800, PRUPE_5G048100, PRUPE_5G043600, PRUPE_4G263100, PRUPE_5G064700, PRUPE_4G072700, PRUPE_4G155000, PRUPE_3G075800, PRUPE_4G155100, PRUPE_2G132800, PRUPE_1G468200, PRUPE_1G036800, PRUPE_1G035600, PRUPE_1G535600
Isopenicillin N synthase-like, Fe(2+) 2OG dioxygenase domain: PRUPE_8G011300, PRUPE_8G114500, PRUPE_8G226700, PRUPE_7G102900, PRUPE_7G103000, PRUPE_6G258900, PRUPE_5G059600, PRUPE_4G154900, PRUPE_4G154800, PRUPE_4G263000, PRUPE_4G262900, PRUPE_4G264400, PRUPE_4G262800, PRUPE_2G271600, PRUPE_1G035900, PRUPE_1G036100, PRUPE_1G035700, PRUPE_1G037000, PRUPE_1G354100, PRUPE_1G442300, PRUPE_1G499300, PRUPE_1G535900, PRUPE_8G225800, PRUPE_8G011000, PRUPE_7G251700, PRUPE_7G266800, PRUPE_5G048100, PRUPE_5G043600, PRUPE_4G263100, PRUPE_5G064700, PRUPE_4G072700, PRUPE_4G155000, PRUPE_3G075800, PRUPE_4G155100, PRUPE_1G036800, PRUPE_1G535600
Isopenicillin N synthase-like, Fe(2+) 2OG dioxygenase domain: PRUPE_8G011300, PRUPE_8G114500, PRUPE_8G226700, PRUPE_7G102900, PRUPE_7G103000, PRUPE_5G059600, PRUPE_4G154900, PRUPE_4G263000, PRUPE_4G262900, PRUPE_4G264400, PRUPE_4G262800, PRUPE_2G271600, PRUPE_1G036100, PRUPE_1G037000, PRUPE_1G442300, PRUPE_1G499300, PRUPE_1G535900, PRUPE_8G225800, PRUPE_8G011000, PRUPE_7G251700, PRUPE_7G266800, PRUPE_5G048100, PRUPE_5G043600, PRUPE_4G263100, PRUPE_5G064700, PRUPE_4G072700, PRUPE_4G155000, PRUPE_3G075800, PRUPE_4G155100, PRUPE_1G036800, PRUPE_1G535600
Isopenicillin N synthase-like, Fe(2+) 2OG dioxygenase domain: PRUPE_8G011300, PRUPE_8G114500, PRUPE_8G226700, PRUPE_7G102900, PRUPE_7G103000, PRUPE_5G059600, PRUPE_4G154900, PRUPE_4G263000, PRUPE_4G262900, PRUPE_4G264400, PRUPE_4G262800, PRUPE_2G271600, PRUPE_1G037000, PRUPE_1G442300, PRUPE_1G535900, PRUPE_8G011000, PRUPE_7G251700, PRUPE_7G266800, PRUPE_5G048100, PRUPE_5G043600, PRUPE_4G263100, PRUPE_5G064700, PRUPE_4G072700, PRUPE_3G075800, PRUPE_1G036800, PRUPE_1G535600
Isopenicillin N synthase-like, Fe(2+) 2OG dioxygenase domain: PRUPE_8G011300, PRUPE_8G114500, PRUPE_8G226700, PRUPE_7G102900, PRUPE_7G103000, PRUPE_5G059600, PRUPE_4G154900, PRUPE_4G263000, PRUPE_4G262900, PRUPE_4G264400, PRUPE_1G037000, PRUPE_1G535900, PRUPE_7G251700, PRUPE_5G048100, PRUPE_5G043600, PRUPE_4G263100, PRUPE_5G064700, PRUPE_3G075800, PRUPE_1G535600
